Organism: Microscilla marina ATCC 23134. Proteins placed by automatic annotation (unreviewed entries).

Member: enoyl-[acyl-carrier-protein] reductase (NADH) (EC 1.3.1.9); trans-2-enoyl-CoA reductase (NAD(+)) (EC 1.3.1.44). Genes: fabV (M23134_00973, A1ZZQ0)
  a 2,3-saturated acyl-[ACP] + NAD(+) = a (2E)-enoyl-[ACP] + NADH + H(+) [RHEA:10240]
  a 2,3-saturated acyl-CoA + NAD(+) = a (2E)-enoyl-CoA + NADH + H(+) [RHEA:18177]
Member: beta-ketoacyl-[acyl-carrier-protein] synthase III (EC 2.3.1.180). Genes: fabH (M23134_03488, A1ZN46), fabH (M23134_03049, A1ZZ94)
  malonyl-[ACP] + acetyl-CoA + H(+) = 3-oxobutanoyl-[ACP] + CO2 + CoA [RHEA:12080]
Member: 3-oxoacyl-[acyl-carrier-protein] reductase (EC 1.1.1.100). Genes: M23134_04311 (A1ZEH0)
  a (3R)-hydroxyacyl-[ACP] + NADP(+) = a 3-oxoacyl-[ACP] + NADPH + H(+) [RHEA:17397]
Member: beta-ketoacyl-[acyl-carrier-protein] synthase I (EC 2.3.1.41); beta-ketoacyl-[acyl-carrier-protein] synthase II (EC 2.3.1.179). Genes: M23134_05586 (A1ZI46), M23134_04336 (A1ZLV7), M23134_03359 (A1ZV07)
  a fatty acyl-[ACP] + malonyl-[ACP] + H(+) = a 3-oxoacyl-[ACP] + holo-[ACP] + CO2 [RHEA:22836]
  (9Z)-hexadecenoyl-[ACP] + malonyl-[ACP] + H(+) = 3-oxo-(11Z)-octadecenoyl-[ACP] + holo-[ACP] + CO2 [RHEA:55040]
Other members. Genes: acpP (M23134_05587, A1ZI47), M23134_03489 (A1ZN47)

Pathway: fatty acid biosynthesis (lipid metabolism) in Microscilla marina ATCC 23134.
